One subsystem of EMBL GEMs Loktanella pyoseonensis DSM 21424, a genome-scale metabolic model of Loktanella pyoseonensis DSM 21424: 7 reactions and 6 genes.
The model file names no subsystems; reactions are grouped by the subsystem or pathway that their identifiers have in BiGG, VMH, KEGG or MetaCyc, so a group may be only a fragment of its pathway.

- H2O + 3'-AMP => Adenosine + Phosphate in the cytosol. 3  nucleotidase  3  AMP (EC 3.1.3.6), encoded by WP_090110063.1.
- H2O + 3'-UMP => Phosphate + Uridine in the cytosol. 3  nucleotidase  3  UMP (EC 3.1.3.6), encoded by WP_090110063.1.
- H2O + 3'-cmp => Cytidine + Phosphate in the cytosol. 3  nucleotidase  3  cMP (EC 3.1.3.6), encoded by WP_090110063.1.
- H2O + 3'-GMP => Guanosine + Phosphate in the cytosol. 3  nucleotidase  guanosine 3  phosphate (EC 3.1.3.6), encoded by WP_090110063.1.
- ATP + N2-Formyl-N1-(5-phospho-D-ribosyl)glycinamide + L-Glutamine + H2O => ADP + 2-(Formamido)-N1-(5-phospho-D-ribosyl)acetamidine + L-Glutamate + 2 H+ + Phosphate in the cytosol. Phosphoribosylformylglycinamidine synthase (EC 6.3.5.3), encoded by WP_090109492.1 and WP_090109493.1 and WP_090113297.1.
- ATP + 2-(Formamido)-N1-(5-phospho-D-ribosyl)acetamidine => ADP + 5-amino-1-(5-phospho-D-ribosyl)imidazole + H+ + Phosphate in the cytosol. Phosphoribosylaminoimidazole synthetase (EC 6.3.3.1), encoded by WP_090109736.1.
- 2 H2O + O2 + Urate => Allantoin + CO2 + Hydrogen peroxide in the cytosol. Uricase (EC 1.7.3.3), encoded by WP_090115275.1.

Subsystem: Nucleotides and nucleic acids